A KEGG organism pathway
Organism: Marnyiella aurantia (Prokaryotes > Bacteria > Bacteroidota > Marnyiella)
The steps and any description are KEGG's general ones. This genome's genes are matched to them by orthology.
Only part of this genome's gene assignments is listed here.

Genes:
- pfkA (H1R16_05280): 6-phosphofructokinase [K00850; EC 2.7.1.11]
- ppk1 (H1R16_00640): polyphosphate kinase [K00937; EC 2.7.4.1]
- eno (H1R16_09135): phosphopyruvate hydratase [K01689; EC 4.2.1.11]
- rho (H1R16_08255): transcription termination factor Rho [K03628]
- dnaK (H1R16_10665): molecular chaperone DnaK [K04043]
- groL (H1R16_05420): chaperonin GroEL [K04077; EC 5.6.1.7]
- rnr (H1R16_07520): ribonuclease R [K12573; EC 3.1.13.1]
- rny (H1R16_12085): ribonucrease Y [K18682; EC 3.1.-.-]

Name of this pathway: RNA degradation - Marnyiella aurantia
KEGG pathway cbau03018
Class: Genetic Information Processing > Folding, sorting and degradation
